MapMan bin: Amino acid metabolism > biosynthesis > aspartate family > aspartate-derived amino acids > lysine
Species: Brassica oleracea
Database: MapMan bin assignment (PLAZA 5.0)
Identifier: 4.1.2.2.3
Parent bin: Amino acid metabolism > biosynthesis > aspartate family > aspartate-derived amino acids
Child terms with annotated genes: Amino acid metabolism > biosynthesis > aspartate family > aspartate-derived amino acids > lysine > hydroxy-tetrahydrodihydrodipicolinate synthase (4); Amino acid metabolism > biosynthesis > aspartate family > aspartate-derived amino acids > lysine > hydroxy-tetrahydrodihydrodipicolinate reductase (2); Amino acid metabolism > biosynthesis > aspartate family > aspartate-derived amino acids > lysine > LL-diaminopimelate aminotransferase (1); Amino acid metabolism > biosynthesis > aspartate family > aspartate-derived amino acids > lysine > diaminopimelate epimerase (6); Amino acid metabolism > biosynthesis > aspartate family > aspartate-derived amino acids > lysine > diaminopimelate decarboxylase (2)

Amino acid metabolism > biosynthesis > aspartate family > aspartate-derived amino acids > lysine > hydroxy-tetrahydrodihydrodipicolinate synthase (4):
- BolC4t22264H
- BolC4t24720H
- BolC4t28662H
- BolC8t51171H

Amino acid metabolism > biosynthesis > aspartate family > aspartate-derived amino acids > lysine > hydroxy-tetrahydrodihydrodipicolinate reductase (2):
- BolC3t15285H
- BolC4t28586H

Amino acid metabolism > biosynthesis > aspartate family > aspartate-derived amino acids > lysine > LL-diaminopimelate aminotransferase (1):
- BolC3t20939H

Amino acid metabolism > biosynthesis > aspartate family > aspartate-derived amino acids > lysine > diaminopimelate epimerase (6):
- BolC3t18958H
- BolC3t18959H
- BolC4t22652H
- BolC5t30247H
- BolC6t37342H
- BolC8t50494H

Amino acid metabolism > biosynthesis > aspartate family > aspartate-derived amino acids > lysine > diaminopimelate decarboxylase (2):
BolC3t13114H, BolC9t59326H
